Organism: Chlamydomonas reinhardtii
Source: MapMan bin assignment (PLAZA 5.0)

Genes assigned to this bin (1):
- CHLRE_05g234659v5 (uncharacterized protein)

MapMan bin: Protein biosynthesis > organelle machinery > mitochondrial ribosome > large ribosomal subunit proteome > component mtRPL30
Identifier: 17.7.1.1.27
Parent bin: Protein biosynthesis > organelle machinery > mitochondrial ribosome > large ribosomal subunit proteome
